N-acetylneuraminate degradation in Dickeya chrysanthemi Ech1591

Class: Amino-sugar metabolism. Proteins placed by automatic annotation (unreviewed entries).

Sub-pathway: D-fructose 6-phosphate from N-acetylneuraminate
Step 5 of 5: glucosamine-6-phosphate deaminase (EC 3.5.99.6). Genes: nagB (Dd1591_2942, C6CPW3)
  alpha-D-glucosamine 6-phosphate + H2O = beta-D-fructose 6-phosphate + NH4(+) [RHEA:12172]
